C5-Branched dibasic acid metabolism - Dokdonia sp. 4H-3-7-5
KEGG pathway kdi00660
Organism: Dokdonia sp. 4H-3-7-5 (Prokaryotes > Bacteria > Bacteroidota > Dokdonia)
The steps and any description are KEGG's general ones. This genome's genes are matched to them by orthology.
Class: Metabolism > Carbohydrate metabolism

Isoleucine biosynthesis, pyruvate => 2-oxobutanoate (module M00535, partly present)
1. Pyruvate => (R)-2-Methylmalate. Reaction R07399. No gene is listed for this step.
2. (R)-2-Methylmalate <=> 2-Methylmaleate. (R)-2-Methylmalate <=> 2-Methylmaleate + H2O (R03896, EC 4.2.1.35). Catalysed by 3-isopropylmalate/(R)-2-methylmalate dehydratase large subunit: Krodi_2180; 3-isopropylmalate/(R)-2-methylmalate dehydratase small subunit: Krodi_2179.
3. 2-Methylmaleate <=> D-erythro-3-Methylmalate. 2-Methylmaleate + H2O <=> D-erythro-3-Methylmalate (R03898, EC 4.2.1.35). Catalysed by 3-isopropylmalate/(R)-2-methylmalate dehydratase large subunit: Krodi_2180; 3-isopropylmalate/(R)-2-methylmalate dehydratase small subunit: Krodi_2179.
4. D-erythro-3-Methylmalate <=> 2-Oxobutanoate. 2-Oxobutanoate + CO2 + NADH + H+ <=> D-erythro-3-Methylmalate + NAD+ (R00994, EC 1.1.1.85). Catalysed by 3-isopropylmalate dehydrogenase: Krodi_2178.

Further reactions
Pyruvate => (S)-2-Acetolactate. (S)-2-Acetolactate + CO2 <=> 2 Pyruvate (R00226, EC 2.2.1.6). Catalysed by acetolactate synthase I/II/III large subunit: Krodi_0335; acetolactate synthase I/III small subunit: Krodi_0334.
Itaconate <=> Itaconyl-CoA. ATP + Itaconate + CoA <=> ADP + Orthophosphate + Itaconyl-CoA (R02404, EC 6.2.1.5). Catalysed by succinyl-CoA synthetase alpha subunit: Krodi_2549; succinyl-CoA synthetase beta subunit: Krodi_2080.
